Malonyl-CoA biosynthesis in Puniceibacterium sediminis

Class: Lipid metabolism. Proteins placed by automatic annotation (unreviewed entries).

Sub-pathway: malonyl-CoA from acetyl-CoA
Step 1 of 1: biotin carboxylase (EC 6.3.4.14). Genes: SAMN06265370_101438 (A0A238UZX6)
  N(6)-biotinyl-L-lysyl-[protein] + hydrogencarbonate + ATP = N(6)-carboxybiotinyl-L-lysyl-[protein] + ADP + phosphate + H(+) [RHEA:13501]
Step 1 of 1: acetyl-CoA carboxytransferase (EC 2.1.3.15). Genes: accD (SAMN06265370_102205, A0A238VIC8), accA (SAMN06265370_1348, A0A238ZKU1)
  N(6)-carboxybiotinyl-L-lysyl-[protein] + acetyl-CoA = N(6)-biotinyl-L-lysyl-[protein] + malonyl-CoA [RHEA:54728]
